Inositol phosphate metabolism - Vibrio scophthalmi
KEGG pathway vsc00562
Organism: Vibrio scophthalmi (Prokaryotes > Bacteria > other Gammaproteobacteria > Vibrio)
Derived from the reference map by orthology, which does not show that the pathway is active here.
Class: Metabolism > Carbohydrate metabolism

Reactions:
- 1D-myo-Inositol 3-phosphate => myo-Inositol. 1D-myo-Inositol 3-phosphate + H2O <=> myo-Inositol + Orthophosphate (R01187, EC 3.1.3.25). Catalysed by myo-inositol-1(or 4)-monophosphatase: impA (VSVS12_00804).
- Inositol 1-phosphate => myo-Inositol. Inositol 1-phosphate + H2O <=> myo-Inositol + Orthophosphate (R01185, EC 3.1.3.25). Catalysed by myo-inositol-1(or 4)-monophosphatase: impA.
- Glycerone phosphate => D-Glyceraldehyde 3-phosphate. D-Glyceraldehyde 3-phosphate <=> Glycerone phosphate (R01015, EC 5.3.1.1). Catalysed by triosephosphate isomerase (TIM): tpiA (VSVS12_02951).
- myo-Inositol 4-phosphate => myo-Inositol. myo-Inositol 4-phosphate + H2O <=> myo-Inositol + Orthophosphate (R01186, EC 3.1.3.25). Catalysed by myo-inositol-1(or 4)-monophosphatase: impA.
